A KEGG organism pathway
Organism: Streptomyces roseicoloratus (Prokaryotes > Bacteria > Actinomycetota > Streptomyces)
Derived from the reference map by orthology, which does not show that the pathway is active here.

Genes:
RGF97_05515: 3'-5' exonuclease [K02342; EC 2.7.7.7]
RGF97_22360: TerD family protein [K02342; EC 2.7.7.7]
RGF97_26865: DEDDh family exonuclease [K02342; EC 2.7.7.7]
RGF97_28395: 3'-5' exonuclease [K02342; EC 2.7.7.7]
dnaE (RGF97_25700): DNA polymerase III subunit alpha [K02337; EC 2.7.7.7]
dnaN (RGF97_08610): DNA polymerase III subunit beta [K02338; EC 2.7.7.7]
dnaN (RGF97_16305): DNA polymerase III subunit beta [K02338; EC 2.7.7.7]
dnaB (RGF97_16145): replicative DNA helicase [K02314; EC 5.6.2.3]
dnaG (RGF97_23570): DNA primase [K02316; EC 2.7.7.101]
RGF97_16165: single-stranded DNA-binding protein [K03111]
RGF97_22530: single-stranded DNA-binding protein [K03111]
RGF97_24455: bifunctional RNase H/acid phosphatase [K22316; EC 3.1.26.4, 3.1.3.73]
polA (RGF97_26145): DNA polymerase I [K02335; EC 2.7.7.7]
ligA (RGF97_08820): NAD-dependent DNA ligase LigA [K01972; EC 6.5.1.2]

The pathway described above: DNA replication - Streptomyces roseicoloratus
KEGG pathway sroc03030
Class: Genetic Information Processing > Replication and repair
